Retinol Metabolism (SMP0087353, PW088372)

Organism: Rattus norvegicus
Category: Metabolite Pathway / Metabolic
Propagated by homology from PW000164

Description
Retinol is part of the vitamin A family, and is known as vitamin A1, and in a dietary context it is a type of preformed vitamin A. As with other preformed vitamin A's, it can be obtained from animal sources, with the highest concentrations coming from animal liver, with other sources being fish and dairy products. Other forms of vitamin A include retinal, its aldehyde form, retinoic acid, its acid form, and reinyl ester, its ester form. Additionally, herbivores and omnivores can obtain provitamin A from things such as alpha-, beta- and gamma-carotene, which can be converted to retinol as needed by the body. Retinol can be used in the body to form retinyl ester via diacylglycerol O-acyltransferase 1 and acyl-CoA wax akcohol acyltransferase 1 which both use acetyl-CoA as a reactant and produce CoA in addition to the retinyl ester. IT can also be produced by lecithin retinol acyltransferase, which uses a phosphatidylcholine molecule, and produces glycerophosphocholine. All of these reactions take place in the endoplasmic reticulum. Retinyl ester can also be converted back to retinol by patatin-like phospholipase domain-containing protein 4 as the enzyme in a reaction that also converts a diacylglycerol to a triacylglycerol. Alternately, retinyl ester can interact with retinoid isomerohydrolase to form 11-cis-retinol. 11-cis-retinol can be converted to retinyl palmitate by either diacylglycerol O-acyltransferase 1 or acyl-CoA wax alcohol acyltransferase 1 in the endoplasmic reticulum, which both add the acetyl group onto 11-cis-retinol, forming CoA as a side product. Alternatively, retinyl palmitate can be formed by lecithin retinol acyltransferase, which takes a molecule of phosphatidylcholine, and produces glycerophosphocholine in addition to the retinyl palmitate. Rhodopsin, a photosensitive protein found in the retina, can be converted to bathorhodopsin, which has previously been known as prelumirhodopsin. This conversion is caused by the absorption of light into the retinal portion of the protein complex, which then isomerizes, forcing the protein to change shape to accomodate this. Bathorhodopsin almost immediately converts to lumirhodopsin, which then converts to metarhodopsin, and at this point, the retinal is in its all-trans configuration. All-trans retinal can also be formed from 11-cis-retinaldehyde, also known as 11-cis-retinal, via dehydrogenase/reductase SDR family member 4 or retinol dehydrogenase 12 in the cell, as well as retinol dehydrogenases 8 and 16, short-chain dehydrogenase/reductase 3 or dehydrogenase/reductase SRD family member 9 in the endoplasmic reticulum. Two molecules of retinal can also be formed from beta-carotene, after its interaction with betabeta-carotene 15,15'-monooxygenase, or from retinol via retinol dehydrogenase 11 in the endoplasmic reticulum. Additionally, 11-cis-retinaldehyde can reversibly form all-trans retinal via interaction with alcohol dehydrogenase 1A. 11-cis-retinaldehyde is also in the conformation found in rhodopsin, and can be used to create more rhodopsin complexes. 11-cis-retinaldehyde can also be converted to 11-cis-retinol by retinol dehydrogenase in the endoplasmic reticulum. Retinol can also isomerize and form 9-cis-retinol, which can then be reversibly oxidized to form 9-cis-retinal by interacting with either retinol dehydrogenase 11 or dehydrogenase/reductase SDR family member 4. 9-cis-retinal can then be further oxidized to 9-cis-retinoic acid by retinal dehydrogenase 1 or 2. 9-cis-retinoic acid can also be formed from the isomerization of all-trans retinoic acid, which in turn is formed by the oxidation of retinol by either of retinal dehydrogenase 1 or 2. All-trans retinoic acid can also be glucuronidated to form retinoyl b-glucuronide, in a reaction catalyzed by a multiprotein chaperone complex including UDP-glucuronosyltransferase 1-1 in the endoplasmic reticulum. Finally, in the endoplasmic reticulum, all-trans-retinoic acid can undergo epoxidation to form all-trans-5,6-epoxyretinoic acid by interaction with a complex of cytochrome P450 proteins, or hydroxylated to either 4-hydroxyretinoic acid or all-trans-18-hydroxyretinoic acid by cytochrome P450 26A1. In one last reqction, 4-hydroxyretinoic acid can be oxidized once again by cytochrome P450 26A1 to form 4-oxo-retinoic acid.

Proteins
Cytochrome P450 2B12 (Cyp2b12, P33272); Endoplasmic reticulum chaperone BiP (Hspa5, P06761); Protein disulfide-isomerase (P4hb, P13700); Protein disulfide-isomerase A4 (Pdia4, Q6P7S5); Protein disulfide-isomerase A6 (Pdia6, Q641Y3); Peptidyl-prolyl cis-trans isomerase B (Ppib, O88541); Dehydrogenase/reductase SDR family member 7B (Dhrs7b, A4GWE3); RCG36668 (Sdf2l1, D4A9Y0); Estradiol 17-beta-dehydrogenase 1 (Hsd17b1, P51657); Dehydrogenase/reductase SDR family member 9 (Dhrs9, Q8VD48); Lecithin retinol acyltransferase (Lrat, Q9JI61); Diacylglycerol O-acyltransferase 2 (Dgat2, Q8K4Y4); Retinoid isomerohydrolase (Rpe65, F1M8Q2); Patatin-like phospholipase domain-containing protein 2 (Pnpla2, P0C548); Beta,beta-carotene 15,15'-dioxygenase (Bco1, Q91XT5); Retinal dehydrogenase 1 (Aldh1a1, O09184); Retinal dehydrogenase 2 (Aldh1a2, Q4FZY8); Cytochrome P450 26B1 (Cyp26b1, Q80YE5); All-trans-retinol 13,14-reductase (Retsat, Q8VHE9); DnaJ homolog subfamily B member 11 (Dnajb11, Q6TUG0); Retinol dehydrogenase 2 (Rdh16, P50170); Dehydrogenase/reductase SDR family member 4 (Dhrs4, Q6IRD4); Retinol dehydrogenase 7 (Rdh7, Q4KMB6); Retinol dehydrogenase 10 (Rdh10, Q80ZF7); Cytochrome P450 3A9 (Cyp3a9, Q64631); Cytochrome P450 2A3 (Cyp2a3, P20812); UDP-glucuronosyltransferase 1-1 (Ugt1a1, Q64635); Endoplasmic reticulum resident protein 29 (Erp29, Q5BKC2); Alcohol dehydrogenase 1 (Adh1c, P06757); O-acyltransferase (Q8K1M9)

Metabolites
11-cis-Retinaldehyde; 11-cis-Retinol; 4-Hydroxyretinoic acid; 4-Oxoretinol; 4-oxo-Retinoic acid; 9-cis-Retinal; 9-cis-Retinoic acid; 9-cis-Retinol; Acceptor; Acetyl-CoA; All-trans-13,14-dihydroretinol; B-Carotene; Bathorodopsin; Coenzyme A; DG(16:1(9Z)/22:0/0:0); Fatty Acid; Glycerophosphocholine; Lumirodopsin; Metarodopsin; NAD; NADH; NADP; NADPH; Oxygen; PC(24:1(15Z)/15:0); Reduced acceptor; Retinal; Retinoyl b-glucuronide; Retinyl ester; Retinyl palmitate; Rhodopsin; TG(16:1(9Z)/22:0/16:1(9Z)); Vitamin A; Water; all-trans-18-Hydroxyretinoic acid; all-trans-5,6-Epoxyretinoic acid; all-trans-Retinoic acid; iodopsin

Reactions and transport
1. Oxygen + B-Carotene => Retinal; catalysed by Beta,beta-carotene 15,15'-dioxygenase (Bco1); EC 1.14.99.36; in Cytosol
2. NAD + 11-cis-Retinaldehyde => Retinal + NADH; catalysed by Alcohol dehydrogenase 1A (Adh1c); EC 1.1.1.1; in Cytosol
3. 11-cis-Retinaldehyde => Retinal; catalysed by Retinol dehydrogenase 2 (Rdh16); EC 1.1.1.-; in Cytosol
4. 11-cis-Retinaldehyde + NADP => Retinal + NADPH; catalysed by Dehydrogenase/reductase SDR family member 4 (Dhrs4); EC 1.1.1.184; in Cytosol
5. 11-cis-Retinaldehyde => Retinal; catalysed by Retinol dehydrogenase 7 (Rdh7); EC 1.1.-.-; in Cytosol
6. 11-cis-Retinaldehyde + NADP => Retinal + NADPH; catalysed by Estradiol 17-beta-dehydrogenase 1 (Hsd17b1); EC 1.1.1.300; in Cytosol
7. 11-cis-Retinaldehyde + NADP => Retinal + NADPH; catalysed by Retinol dehydrogenase 10 (Rdh10); EC 1.1.1.300; in Cytosol
8. 11-cis-Retinaldehyde => Retinal; catalysed by Dehydrogenase/reductase SDR family member 9 (Dhrs9); EC 1.1.-.-; in Cytosol
9. 11-cis-Retinaldehyde + NADP => 11-cis-Retinol + NADPH; catalysed by Dehydrogenase/reductase SDR family member 7B (Dhrs7b); EC 1.1.1.300; in Cytosol
10. PC(24:1(15Z)/15:0) + 11-cis-Retinol => Glycerophosphocholine + Retinyl palmitate; catalysed by Lecithin retinol acyltransferase (Lrat); EC 2.3.1.135; in Cytosol
11. 11-cis-Retinol + Acetyl-CoA => Coenzyme A + Retinyl palmitate; catalysed by Diacylglycerol O-acyltransferase 2 (Dgat2); EC 2.3.1.75; in Cytosol
12. 11-cis-Retinol + Acetyl-CoA => Coenzyme A + Retinyl palmitate; catalysed by O-acyltransferase; in Cytosol
13. Retinyl ester + Water => 11-cis-Retinol + Fatty Acid; catalysed by Retinoid isomerohydrolase (Rpe65); EC 3.1.1.64; in Cytosol
14. Lumirodopsin => Metarodopsin
15. Metarodopsin => Retinal
16. Vitamin A + Acetyl-CoA => Coenzyme A + Retinyl ester; catalysed by O-acyltransferase; in Cytosol
17. DG(16:1(9Z)/22:0/0:0) + Retinyl ester => Vitamin A + TG(16:1(9Z)/22:0/16:1(9Z)); catalysed by Patatin-like phospholipase domain-containing protein 2 (Pnpla2); EC 3.1.1.3; in Cytosol
18. Vitamin A + Acetyl-CoA => Coenzyme A + Retinyl ester; catalysed by Diacylglycerol O-acyltransferase 2 (Dgat2); EC 2.3.1.75; in Cytosol
19. Vitamin A + PC(24:1(15Z)/15:0) => Glycerophosphocholine + Retinyl ester; catalysed by Lecithin retinol acyltransferase (Lrat); EC 2.3.1.135; in Cytosol
20. Vitamin A + NADP => Retinal + NADPH; catalysed by Dehydrogenase/reductase SDR family member 7B (Dhrs7b); EC 1.1.1.300; in Cytosol
21. NAD + Vitamin A + Water => all-trans-Retinoic acid + NADH; catalysed by Retinal dehydrogenase 1 (Aldh1a1); EC 1.2.1.36; in Cytosol
22. all-trans-Retinoic acid => 9-cis-Retinoic acid; in Cytosol
23. all-trans-Retinoic acid + Reduced acceptor => Retinoyl b-glucuronide + Acceptor; catalysed by UDP-glucuronosyltransferase 1-1 (Pdia4, P4hb, Sdf2l1, Erp29, Ppib, Hspa5, Ugt1a1, Dnajb11, Pdia6); EC 5.3.4.1; in Cytosol
24. all-trans-Retinoic acid => 4-Hydroxyretinoic acid; catalysed by Cytochrome P450 26B1 (Cyp26b1); EC 1.14.-.-; in Cytosol
25. 4-Hydroxyretinoic acid => 4-oxo-Retinoic acid; catalysed by Cytochrome P450 26B1 (Cyp26b1); EC 1.14.-.-; in Cytosol
26. all-trans-Retinoic acid => all-trans-18-Hydroxyretinoic acid; catalysed by Cytochrome P450 26B1 (Cyp26b1); EC 1.14.-.-; in Cytosol
27. all-trans-Retinoic acid => all-trans-5,6-Epoxyretinoic acid; catalysed by Cytochrome P450 (Cyp3a9, Cyp2a3, Cyp2b12); EC 1.14.13.-; in Cytosol
28. NAD + Vitamin A + Water => all-trans-Retinoic acid + NADH; catalysed by Retinal dehydrogenase 2 (Aldh1a2); EC 1.2.1.36; in Cytosol
29. Vitamin A => 4-Oxoretinol; catalysed by Cytochrome P450 26B1 (Cyp26b1); EC 1.14.-.-; in Cytosol
30. Vitamin A + Reduced acceptor => All-trans-13,14-dihydroretinol + Acceptor; catalysed by All-trans-retinol 13,14-reductase (Retsat); EC 1.3.99.23; in Cytosol
31. Vitamin A => 9-cis-Retinol; in Cytosol
32. NADP + 9-cis-Retinol => 9-cis-Retinal + NADPH; catalysed by Dehydrogenase/reductase SDR family member 7B (Dhrs7b); EC 1.1.1.300; in Cytosol
33. NAD + 9-cis-Retinal + Water => 9-cis-Retinoic acid + NADH; catalysed by Retinal dehydrogenase 1 (Aldh1a1); EC 1.2.1.36; in Cytosol
34. NAD + 9-cis-Retinal + Water => 9-cis-Retinoic acid + NADH; catalysed by Retinal dehydrogenase 2 (Aldh1a2); EC 1.2.1.36; in Cytosol
35. NADP + 9-cis-Retinol <=> 9-cis-Retinal + NADPH; catalysed by Dehydrogenase/reductase SDR family member 7B (Dhrs7b); EC 1.1.1.300; in Cytosol
36. NADP + 9-cis-Retinol <=> 9-cis-Retinal + NADPH; catalysed by Dehydrogenase/reductase SDR family member 4 (Dhrs4); EC 1.1.1.184; in Cytosol
37. iodopsin => 11-cis-Retinaldehyde
38. 11-cis-Retinaldehyde => Rhodopsin
39. Rhodopsin => Bathorodopsin
40. Bathorodopsin => Lumirodopsin
41. Rhodopsin => iodopsin

References
PMID 2881847, PMID 2591969, PMID 15489334, PMID 7499345, PMID 8251521